A KEGG organism pathway
Organism: Erwinia sorbitola (Prokaryotes > Bacteria > Enterobacteria > Erwinia)
Derived from the reference map by orthology, which does not show that the pathway is active here.

## Reactions
- L-Selenocysteine => L-Alanine + Hydrogen selenide. L-Selenocysteine + Reduced acceptor <=> Hydrogen selenide + L-Alanine + Acceptor (R03599, EC 4.4.1.16). Catalysed by cysteine desulfurase / selenocysteine lyase: sufS (GN242_09155).
- Hydrogen selenide => Selenophosphoric acid. ATP + Hydrogen selenide + H2O <=> AMP + Selenophosphoric acid + Orthophosphate (R03595, EC 2.7.9.3). Catalysed by selenide, water dikinase: selD (GN242_11020).
- L-Seryl-tRNA(Sec) + Selenophosphoric acid => L-Selenocysteinyl-tRNA(Sec). L-Seryl-tRNA(Sec) + Selenophosphoric acid <=> L-Selenocysteinyl-tRNA(Sec) + Orthophosphate (R08219, EC 2.9.1.1). Catalysed by L-seryl-tRNA(Ser) seleniumtransferase: GN242_00130, GN242_18545.
- Selenate => Adenylyl selenate. ATP + Selenate <=> Diphosphate + Adenylyl selenate (R04929, EC 2.7.7.4). Catalysed by sulfate adenylyltransferase subunit 1: cysN (GN242_04280); sulfate adenylyltransferase subunit 2: cysD (GN242_04275).
- L-Selenocysteine => L-Selenocystathionine. O-Phosphorylhomoserine + L-Selenocysteine <=> L-Selenocystathionine + Orthophosphate (R04944, EC 2.5.1.48). Catalysed by cystathionine gamma-synthase: metB (GN242_20405).
- L-Selenocystathionine => Selenohomocysteine. L-Selenocystathionine + H2O <=> Selenohomocysteine + Ammonia + Pyruvate (R04941, EC 4.4.1.13). Catalysed by cysteine-S-conjugate beta-lyase: metC (GN242_03030); cysteine-S-conjugate beta-lyase: GN242_11510.
- Selenohomocysteine => L-Selenomethionine. Selenohomocysteine + 5-Methyltetrahydropteroyltri-L-glutamate <=> L-Selenomethionine + Tetrahydropteroyltri-L-glutamate (R09365, EC 2.1.1.13, 2.1.1.14). Catalysed by 5-methyltetrahydrofolate--homocysteine methyltransferase: metH (GN242_19615); 5-methyltetrahydropteroyltriglutamate--homocysteine methyltransferase: GN242_08140, metE (GN242_19960).
- L-Selenomethionine => Methaneselenol. L-Selenomethionine + H2O <=> Methaneselenol + Ammonia + 2-Oxobutanoate (R04770, EC 4.4.1.11). Catalysed by methionine-gamma-lyase: GN242_17335.
- L-Selenomethionine => Selenomethionyl-tRNA(Met). ATP + L-Selenomethionine + tRNA(Met) <=> AMP + Diphosphate + Selenomethionyl-tRNA(Met) (R04773, EC 6.1.1.10). Catalysed by methionyl-tRNA synthetase: metG (GN242_06925).
- L-Selenocysteine => L-Selenocystathionine. O-Succinyl-L-homoserine + L-Selenocysteine <=> L-Selenocystathionine + Succinate (R04946, EC 2.5.1.48). Catalysed by cystathionine gamma-synthase: metB.
- Selenite => Hydrogen selenide. Hydrogen selenide + 3 NADP+ + 3 H2O <=> Selenite + 3 NADPH + 5 H+ (R03596, EC 1.8.1.9). Catalysed by thioredoxin reductase (NADPH): trxB (GN242_13660).
- Methylselenic acid => Methaneselenol. 2 NADPH + 2 H+ + Methylselenic acid <=> 2 NADP+ + 2 H2O + Methaneselenol (R09372, EC 1.8.1.9). Catalysed by thioredoxin reductase (NADPH): trxB.

The pathway described above: Selenocompound metabolism - Erwinia sorbitola
KEGG pathway erwi00450
Class: Metabolism > Metabolism of other amino acids
